Biotin metabolism in Streptococcus pasteurianus ATCC 43144
Subsystem of AGORA2 Streptococcus pasteurianus ATCC 43144, a genome-scale metabolic model of Streptococcus pasteurianus ATCC 43144, version 2.01. It holds 3 reactions and 5 genes.

reaction | equation | compartment | EC | gene rule | PMID
biotin-carboxyl-carrier-protein:carbon-dioxide ligase (ADP-forming) | Holocarboxylase (biotin covalent bound to Lys residue of apoC) + ATP + Bicarbonate → ADP + Carboxybiotin-carboxyl-carrier protein + H+ + phosphate | cytosol | - | SGPB_RS03455 and SGPB_RS01705 and unknown gene and SGPB_RS01715 | -
dethiobiotin synthase | ATP + CO2 + 7,8-Diaminononanoate → ADP + Dethiobiotin + 3 H+ + phosphate | cytosol | 6.3.3.3 | SGPB_RS08900 | -
Biotin synthase | S-Adenosyl-L-methionine + Dethiobiotin + Sulfur → Biotin + 5-Deoxyadenosine + H+ + L-methionine | cytosol | 2.8.1.6 | SGPB_RS08905 | -

Genes: SGPB_RS03455, SGPB_RS01705, SGPB_RS01715, SGPB_RS08905, SGPB_RS08900